(R)-mevalonate degradation in Olleya aquimaris

Class: Metabolic intermediate metabolism. Proteins placed by automatic annotation (unreviewed entries).

Sub-pathway: (S)-3-hydroxy-3-methylglutaryl-CoA from (R)-mevalonate
Step 1 of 1: hydroxymethylglutaryl-CoA reductase (EC 1.1.1.88). Genes: LY08_01469 (A0A327RFV6)
  (R)-mevalonate + 2 NAD(+) + CoA = (3S)-3-hydroxy-3-methylglutaryl-CoA + 2 NADH + 2 H(+) [RHEA:14833]
